Glyoxylate and dicarboxylate metabolism - Heliorestis convoluta
KEGG pathway hcv00630
Organism: Heliorestis convoluta (Prokaryotes > Bacteria > Clostridia > Heliorestis)
Genes are placed on KEGG's reference pathway by orthology. The organism may not use every step.
Class: Metabolism > Carbohydrate metabolism

Reactions:
Acetyl-CoA => Acetoacetyl-CoA. 2 Acetyl-CoA <=> CoA + Acetoacetyl-CoA (R00238, EC 2.3.1.9). Catalysed by acetyl-CoA C-acetyltransferase: FTV88_1292, FTV88_0567.
(R)-Methylmalonyl-CoA <=> Succinyl-CoA (R00833, EC 5.4.99.2). Catalysed by methylmalonyl-CoA mutase, N-terminal domain: FTV88_1287, FTV88_3235; methylmalonyl-CoA mutase, C-terminal domain: FTV88_1288, mceE (FTV88_3236).
Glycine => L-Serine. 5,10-Methylenetetrahydrofolate + Glycine + H2O <=> Tetrahydrofolate + L-Serine (R00945, EC 2.1.2.1). Catalysed by glycine hydroxymethyltransferase: glyA (FTV88_0944).
Citrate <=> cis-Aconitate. Citrate <=> cis-Aconitate + H2O (R01325, EC 4.2.1.3). Catalysed by aconitate hydratase: FTV88_0972.
cis-Aconitate <=> Isocitrate. Isocitrate <=> cis-Aconitate + H2O (R01900, EC 4.2.1.3). Catalysed by aconitate hydratase: FTV88_0972.
(S)-Malate <=> Oxaloacetate. (S)-Malate + NAD+ <=> Oxaloacetate + NADH + H+ (R00342, EC 1.1.1.37). Catalysed by malate dehydrogenase: mdh (FTV88_2411).
Formate <=> CO2. Formate + NAD+ <=> H+ + CO2 + NADH (R00519, EC 1.17.1.9). Catalysed by formate dehydrogenase major subunit: FTV88_0554, FTV88_2304, FTV88_2305; formate dehydrogenase iron-sulfur subunit: FTV88_0553, FTV88_2303, FTV88_3016; formate dehydrogenase subunit gamma: FTV88_0552, FTV88_2302, FTV88_3017.
L-Glutamate => L-Glutamine. ATP + L-Glutamate + Ammonia <=> ADP + Orthophosphate + L-Glutamine (R00253, EC 6.3.1.2). Catalysed by glutamine synthetase: FTV88_2154, FTV88_2700.
Acetate => Acetyl-CoA. ATP + Acetate + CoA <=> AMP + Diphosphate + Acetyl-CoA (R00235, EC 6.2.1.1). Catalysed by acetyl-CoA synthetase: acsA (FTV88_0870), acs (FTV88_0994).
